AGORA2 Campylobacter ureolyticus CIT007: Cell wall biosynthesis
Organism: Campylobacter ureolyticus CIT007
22 reactions and 18 genes.

- Acetyl-CoA + D-Glucosamine 1-phosphate => N-Acetyl-D-glucosamine 1-phosphate + Coenzyme A + proton in the cytosol. glucosamine-1-phosphate N-acetyltransferase (EC 2.3.1.157), encoded by Campylobacter_ureolyticus_CIT007__.RAST.CDS.329 and Campylobacter_ureolyticus_CIT007__.RAST.CDS.329.
- ATP + Ammonium + Undecaprenyl-diphospho-N-acetylmuramoyl-(N-acetylglucosamine)-L-alanyl-D-glutamyl-L-lysyl-D-alanyl-D-alanine => ADP + proton + hydrogenphosphate + Undecaprenyl-diphospho-N-acetylmuramoyl-(N-acetylglucosamine)-L-alanyl-D-glutaminyl-L-lysyl-D-alanyl-D-alanine in the cytosol. glutamine synthetase (uaaAgld) (EC 6.3.1.2), encoded by Campylobacter_ureolyticus_CIT007__.RAST.CDS.112.
- Glycerol 3-phosphate + fa6coa,Iso-C16:0 CoA Isohexadecanoyl-CoA <=> 1-hexadecanoyl-sn-glycerol 3-phosphate + Coenzyme A in the cytosol. Hexadecanoyl(palmitoyl)-glycerol-3-phosphate O-acyltransferase, encoded by Campylobacter_ureolyticus_CIT007__.RAST.CDS.1305 and Campylobacter_ureolyticus_CIT007__.RAST.CDS.1053.
- D-Glucosamine 1-phosphate <=> D-Glucosamine 6-phosphate in the cytosol. phosphoglucosamine mutase (EC 5.4.2.10), encoded by Campylobacter_ureolyticus_CIT007__.RAST.CDS.651 or Campylobacter_ureolyticus_CIT007__.RAST.CDS.319.
- Glycerol 3-phosphate + Stearoyl-CoA (n-C18:0CoA) => 1-octadecanoyl-sn-glycerol 3-phosphate + Coenzyme A in the cytosol. Stearoyl-glycerol-3-phosphate O-acyltransferase, encoded by Campylobacter_ureolyticus_CIT007__.RAST.CDS.1053 and Campylobacter_ureolyticus_CIT007__.RAST.CDS.1305.
- Glycerol 3-phosphate + Tetradecanoyl-CoA (n-C14:0CoA) <=> 1-tetradecanoyl-sn-glycerol 3-phosphate + Coenzyme A in the cytosol. Tetradecanoyl-CoA(myristoyl)-glycerol-3-phosphate O-acyltransferase, encoded by Campylobacter_ureolyticus_CIT007__.RAST.CDS.1053 and Campylobacter_ureolyticus_CIT007__.RAST.CDS.1305.
- dTDP-4-dehydro-6-deoxy-alpha-D-glucose(2-) => dTDP-4-dehydro-6-deoxy-L-mannose(2-) in the cytosol. DTDP-4-Dehydrorhamnose 3, 5-Epimerase (EC 5.1.3.13), no gene assigned.
- 45 UDP-N-acetyl-D-galactosamine(2-) + 45 UDP-D-glucuronate <=> 45 proton + teichuronic acid (GlcA + GalNac, 45 repeating unit) + 45 UDP + 45 UMP in the cytosol. teichuronic acid n=45 unlinked GalNAc-GlcA repeated, encoded by unknown gene and Campylobacter_ureolyticus_CIT007__.RAST.CDS.314 and unknown genes.
- proton + Nicotinamide adenine dinucleotide phosphate - reduced + UDP-N-acetyl-3-O-(1-carboxyvinyl)-D-glucosamine => Nicotinamide adenine dinucleotide phosphate + UDP-N-acetylmuramate in the cytosol. UDP-N-acetylenolpyruvoylglucosamine reductase (EC 1.1.1.158), encoded by Campylobacter_ureolyticus_CIT007__.RAST.CDS.1343.
- L-alanine + ATP + UDP-N-acetylmuramate => ADP + proton + hydrogenphosphate + UDP-N-acetylmuramoyl-L-alanine in the cytosol. UDP-N-acetylmuramoyl-L-alanine synthetase (EC 6.3.2.8), encoded by Campylobacter_ureolyticus_CIT007__.RAST.CDS.1456.
- ATP + D-Glutamate + UDP-N-acetylmuramoyl-L-alanine => ADP + proton + hydrogenphosphate + UDP-N-acetylmuramoyl-L-alanyl-D-glutamate in the cytosol. UDP-N-acetylmuramoyl-L-alanyl-D-glutamate synthetase (EC 6.3.2.9), encoded by Campylobacter_ureolyticus_CIT007__.RAST.CDS.1541.
- meso-2,6-Diaminoheptanedioate + ATP + UDP-N-acetylmuramoyl-L-alanyl-D-glutamate => ADP + proton + hydrogenphosphate + UDP-N-acetylmuramoyl-L-alanyl-D-gamma-glutamyl-meso-2,6-diaminopimelate in the cytosol. UDP-N-acetylmuramoyl-L-alanyl-D-glutamyl-meso-2,6-diaminopimelate synthetase (EC 6.3.2.13), encoded by Campylobacter_ureolyticus_CIT007__.RAST.CDS.715.
- D-Alanyl-D-alanine + ATP + UDP-N-acetylmuramoyl-L-alanyl-D-gamma-glutamyl-meso-2,6-diaminopimelate => ADP + proton + hydrogenphosphate + UDP-N-acetylmuramoyl-L-alanyl-D-glutamyl-meso-2,6-diaminopimeloyl-D-alanyl-D-alanine in the cytosol. UDP-N-acetylmuramoyl-L-alanyl-D-glutamyl-meso-2,6-diaminopimeloyl-D-alanyl-D-alanine synthetase (EC 6.3.2.15), no gene assigned.
- Undecaprenyl phosphate + UDP-N-acetylmuramoyl-L-alanyl-D-glutamyl-meso-2,6-diaminopimeloyl-D-alanyl-D-alanine => Undecaprenyl-diphospho-N-acetylmuramoyl-L-alanyl-D-glutamyl-meso-2,6-diaminopimeloyl-D-alanyl-D-alanine + UMP in the cytosol. phospho-N-acetylmuramoyl-pentapeptide-transferase (meso-2,6-diaminopimelate) (EC 2.7.8.13), encoded by Campylobacter_ureolyticus_CIT007__.RAST.CDS.1540.
- UDP-N-acetyl-alpha-D-glucosamine(2-) + Undecaprenyl-diphospho-N-acetylmuramoyl-L-alanyl-D-glutamyl-meso-2,6-diaminopimeloyl-D-alanyl-D-alanine => proton + Undecaprenyl-diphospho-N-acetylmuramoyl-(N-acetylglucosamine)-L-ala-D-glu-meso-2,6-diaminopimeloyl-D-ala-D-ala + UDP in the cytosol. UDP-N-acetylglucosamine-N-acetylmuramyl-(pentapeptide)pyrophosphoryl-undecaprenol N-acetylglucosamine transferase (EC 2.4.1.227), encoded by Campylobacter_ureolyticus_CIT007__.RAST.CDS.288.
- ATP + Ammonium + Undecaprenyl-diphospho-N-acetylmuramoyl-(N-acetylglucosamine)-L-ala-D-glu-meso-2,6-diaminopimeloyl-D-ala-D-ala => ADP + proton + hydrogenphosphate + Undecaprenyl-diphospho-N-acetylmuramoyl-(N-acetylglucosamine)-L-alanyl-D-glutaminyl-meso-2,6-diaminopimeloyl-D-alanyl-D-alanine in the cytosol. glutamine synthetase (uaagmda) (EC 6.3.1.2), encoded by Campylobacter_ureolyticus_CIT007__.RAST.CDS.112.
- Peptidoglycan polymer (n-1 subunits) + proton + Undecaprenyl-diphospho-N-acetylmuramoyl-(N-acetylglucosamine)-L-ala-D-glu-meso-2,6-diaminopimeloyl-D-ala-D-ala => Peptidoglycan polymer (n subunits) + Carbon dioxide + Undecaprenyl diphosphate in the cytosol. Peptidoglycan subunit synthesis, encoded by Campylobacter_ureolyticus_CIT007__.RAST.CDS.589 or Campylobacter_ureolyticus_CIT007__.RAST.CDS.535 or Campylobacter_ureolyticus_CIT007__.RAST.CDS.567.
- Water + Undecaprenyl diphosphate => proton + hydrogenphosphate + Undecaprenyl phosphate in the cytosol. undecaprenyl-diphosphatase (EC 3.6.1.27), encoded by Campylobacter_ureolyticus_CIT007__.RAST.CDS.858.
- UDP-N-acetylmuramoyl-L-alanyl-gamma-D-glutamyl-L-lysyl-D-alanyl-D-alanine + Undecaprenyl phosphate => Undecaprenyl-diphospho-N-acetylmuramoyl-L-alanyl-gamma-D-glutamyl-L-lysyl-D-alanyl-D-alanine + UMP in the cytosol. phospho-N-acetylmuramoyl-pentapeptide-transferase (gamma-glutamate) (EC 2.7.8.13), encoded by Campylobacter_ureolyticus_CIT007__.RAST.CDS.1540.
- Undecaprenyl-diphospho-N-acetylmuramoyl-L-alanyl-gamma-D-glutamyl-L-lysyl-D-alanyl-D-alanine + UDP-N-acetyl-alpha-D-glucosamine(2-) => proton + Undecaprenyl-diphospho-N-acetylmuramoyl-(N-acetylglucosamine)-L-alanyl-gamma-D-glutamyl-L-lysyl-D-alanyl-D-alanine + UDP in the cytosol. UDP-N-acetylglucosamine-N-acetylmuramyl-(pentapeptide)pyrophosphoryl-undecaprenol N-acetylglucosamine transferase (EC 2.4.1.227), encoded by Campylobacter_ureolyticus_CIT007__.RAST.CDS.288.
- ATP + Ammonium + Undecaprenyl-diphospho-N-acetylmuramoyl-(N-acetylglucosamine)-L-alanyl-gamma-D-glutamyl-L-lysyl-D-alanyl-D-alanine => ADP + proton + hydrogenphosphate + Undecaprenyl-diphospho-N-acetylmuramoyl-(N-acetylglucosamine)-L-alanyl-D-isoglutaminyl-L-lysyl-D-alanyl-D-alanine in the cytosol. glutamine synthetase (uaaGgla) (EC 6.3.1.2), encoded by Campylobacter_ureolyticus_CIT007__.RAST.CDS.112.
- Farnesyl diphosphate + 8 Isopentenyl diphosphate => 8 Diphosphate + Undecaprenyl diphosphate in the cytosol. Undecaprenyl diphosphate synthase (EC 2.5.1.31), encoded by Campylobacter_ureolyticus_CIT007__.RAST.CDS.331.

Genes: Campylobacter_ureolyticus_CIT007__.RAST.CDS.329, Campylobacter_ureolyticus_CIT007__.RAST.CDS.112, Campylobacter_ureolyticus_CIT007__.RAST.CDS.1305, Campylobacter_ureolyticus_CIT007__.RAST.CDS.1053, Campylobacter_ureolyticus_CIT007__.RAST.CDS.1540, Campylobacter_ureolyticus_CIT007__.RAST.CDS.589, Campylobacter_ureolyticus_CIT007__.RAST.CDS.535, Campylobacter_ureolyticus_CIT007__.RAST.CDS.567, Campylobacter_ureolyticus_CIT007__.RAST.CDS.651, Campylobacter_ureolyticus_CIT007__.RAST.CDS.319, Campylobacter_ureolyticus_CIT007__.RAST.CDS.314, Campylobacter_ureolyticus_CIT007__.RAST.CDS.715, Campylobacter_ureolyticus_CIT007__.RAST.CDS.288, Campylobacter_ureolyticus_CIT007__.RAST.CDS.1541, Campylobacter_ureolyticus_CIT007__.RAST.CDS.1456, Campylobacter_ureolyticus_CIT007__.RAST.CDS.1343, Campylobacter_ureolyticus_CIT007__.RAST.CDS.858, Campylobacter_ureolyticus_CIT007__.RAST.CDS.331